# Bacteroides caccae BFG-100

Carbohydrate-active enzymes of this genome, by CAZy family (locus or protein name [GenBank protein]).
Taxonomy ID: 47678
Lineage: cellular organisms; Bacteria; Pseudomonadati; FCB group; Bacteroidota/Chlorobiota group; Bacteroidota; Bacteroidia; Bacteroidales; Bacteroidaceae; Bacteroides
Glycoside Hydrolases (GH) in 161 proteins; GlycosylTransferases (GT) in 70 proteins; Polysaccharide Lyases (PL) in 16 proteins; Carbohydrate Esterases (CE) in 11 proteins; Carbohydrate-Binding Modules (CBM) in 33 proteins

GH2 (15): K6V29_01845 [UBF13194.1]; K6V29_09875 [UBF14642.1]; K6V29_00655 [UBF12973.1]; K6V29_10270 [UBF14714.1]; K6V29_00405 [UBF12923.1]; K6V29_01510 [UBF14781.1]; K6V29_03185 [UBF13433.1]; K6V29_04405 [UBF13661.1]; K6V29_15775 [UBF11958.1]; K6V29_17080 [UBF12196.1]; K6V29_13230 [UBF11513.1]; K6V29_16540 [UBF12099.1]; K6V29_16515 [UBF12095.1]; K6V29_18210 [UBF12403.1]; K6V29_18415 [UBF12441.1]
GH2+CBM32 (1): K6V29_00090 [UBF12863.1]
GH3 (8): K6V29_02720 [UBF14796.1]; K6V29_02710 [UBF13349.1]; K6V29_01580 [UBF13144.1]; K6V29_10365 [UBF14729.1]; K6V29_01540 [UBF13137.1]; K6V29_17025 [UBF12186.1]; K6V29_19860 [UBF12697.1]; K6V29_14870 (BglX) [UBF11796.1]
GH13 (3): K6V29_10335 (PulA) [UBF14726.1]; K6V29_06705 [UBF14076.1]; K6V29_06695 [UBF14074.1]
GH16 (8): K6V29_13045 [UBF11482.1]; K6V29_14495 [UBF11734.1]; K6V29_11560 [UBF11201.1]; K6V29_14485 [UBF11732.1]; K6V29_19640 [UBF12655.1]; K6V29_18600 [UBF12473.1]; K6V29_13840 [UBF11622.1]; K6V29_13040 [UBF11481.1]
GH16+GH43 (1): K6V29_13835 [UBF11621.1]
GH18 (1): K6V29_14970 [UBF11813.1]
GH20 (15): K6V29_04410 [UBF13662.1]; K6V29_10275 [UBF14715.1]; K6V29_10385 [UBF14731.1]; K6V29_01735 [UBF13175.1]; K6V29_10425 [UBF14862.1]; K6V29_04390 [UBF13658.1]; K6V29_01490 [UBF13129.1]; K6V29_02650 [UBF13338.1]; K6V29_02695 [UBF13346.1]; K6V29_04415 [UBF13663.1]; K6V29_02715 (fragment) [UBF13350.1]; K6V29_14490 [UBF11733.1]; K6V29_20020 [UBF12724.1]; K6V29_11710 [UBF11229.1]; K6V29_14545 [UBF11741.1]
GH23 (2): K6V29_01860 [UBF13196.1]; K6V29_03585 [UBF13502.1]
GH23+CBM50 (1): K6V29_20660 [UBF12846.1]
GH24 (1): K6V29_02585 [UBF14795.1]
GH25 (1): K6V29_04040 [UBF13591.1]
GH27+CBM35 (1): K6V29_19540 [UBF12641.1]
GH28 (3): K6V29_02690 [UBF13345.1]; K6V29_02705 [UBF13348.1]; K6V29_00435 [UBF12929.1]
GH29 (10): K6V29_01590 [UBF13146.1]; K6V29_10265 [UBF14713.1]; K6V29_11215 [UBF11141.1]; K6V29_18095 [UBF12383.1]; K6V29_18765 [UBF12506.1]; K6V29_13415 [UBF11543.1]; K6V29_10870 [UBF11078.1]; K6V29_18055 [UBF12376.1]; K6V29_14780 [UBF11780.1]; K6V29_16545 [UBF12100.1]
GH30 (1): K6V29_16750 [UBF12136.1]
GH31 (1): K6V29_18660 [UBF12485.1]
GH31+CBM32 (2): K6V29_18265 [UBF12413.1]; K6V29_16505 [UBF12093.1]
GH32 (2): K6V29_10775 [UBF11061.1]; K6V29_10800 [UBF11066.1]
GH33 (2): K6V29_09410 [UBF14557.1]; K6V29_09385 [UBF14552.1]
GH35 (2): K6V29_00385 [UBF12919.1]; K6V29_14480 [UBF11731.1]
GH35+CBM32 (3): K6V29_01275 [UBF13088.1]; K6V29_14700 [UBF11765.1]; K6V29_19455 [UBF12630.1]
GH36 (3): K6V29_02725 [UBF13351.1]; K6V29_16835 [UBF12152.1]; K6V29_15340 [UBF11878.1]
GH43 (3): K6V29_13825 [UBF11619.1]; K6V29_14695 [UBF11764.1]; K6V29_13875 [UBF11629.1]
GH43+CBM6 (1): K6V29_01585 [UBF13145.1]
GH43+CBM91 (2): K6V29_00390 [UBF12920.1]; K6V29_00425 [UBF12927.1]
GH43+GH106 (1): K6V29_18455 [UBF12449.1]
GH51 (2): K6V29_14690 [UBF14900.1]; K6V29_04185 [UBF13619.1]
GH53 (1): K6V29_03190 [UBF13434.1]
GH57 (1): K6V29_00925 [UBF13020.1]
GH73 (1): K6V29_02850 [UBF13373.1]
GH73+CBM50 (1): K6V29_09720 [UBF14612.1]
GH78 (1): K6V29_10380 [UBF14730.1]
GH84 (1): K6V29_01495 [UBF13130.1]
GH88 (6): K6V29_01305 [UBF13093.1]; K6V29_01045 [UBF13044.1]; K6V29_15940 [UBF11990.1]; K6V29_18450 [UBF12448.1]; K6V29_18040 [UBF12373.1]; K6V29_15735 [UBF11951.1]
GH89 (3): K6V29_08615 [UBF14420.1]; K6V29_01280 [UBF13089.1]; K6V29_19445 [UBF12628.1]
GH91 (2): K6V29_10780 [UBF11062.1]; K6V29_10785 [UBF11063.1]
GH92 (5): K6V29_07580 [UBF14235.1]; K6V29_20620 [UBF12838.1]; K6V29_20615 [UBF12837.1]; K6V29_20635 [UBF12841.1]; K6V29_11420 [UBF11176.1]
GH95 (4): K6V29_18890 [UBF14950.1]; K6V29_00415 [UBF12925.1]; K6V29_18045 [UBF12374.1]; K6V29_18255 [UBF12411.1]
GH97 (4): K6V29_06195 [UBF13981.1]; K6V29_14685 [UBF11763.1]; K6V29_11330 [UBF11159.1]; K6V29_18700 [UBF12493.1]
GH105 (4): K6V29_00250 [UBF12895.1]; K6V29_17085 [UBF12197.1]; K6V29_13815 [UBF11617.1]; K6V29_18420 [UBF12442.1]
GH105+PL33 (1): K6V29_16500 [UBF12092.1]
GH109 (4): K6V29_00775 [UBF12993.1]; K6V29_00665 [UBF14775.1]; K6V29_19450 [UBF12629.1]; K6V29_15910 [UBF11985.1]
GH110 (3): K6V29_00735 [UBF12987.1]; K6V29_18885 [UBF12527.1]; K6V29_16925 (fragment) [UBF12167.1]
GH116 (1): K6V29_03525 [UBF13491.1]
GH120 (1): K6V29_00410 [UBF12924.1]
GH123 (1): K6V29_19040 [UBF12555.1]
GH130 (2): K6V29_07585 [UBF14236.1]; K6V29_16755 [UBF12137.1]
GH133 (1): K6V29_00915 [UBF13018.1]
GH138 (1): K6V29_07540 (fragment) [UBF14228.1]
GH144 (1): K6V29_14875 [UBF11797.1]
GH146 (1): K6V29_18460 [UBF14945.1]
GH147 (1): K6V29_03210 [UBF13438.1]
GH154 (5): K6V29_01040 [UBF13043.1]; K6V29_18435 [UBF12445.1]; K6V29_18035 [UBF12372.1]; K6V29_13830 [UBF11620.1]; K6V29_15945 [UBF11991.1]
GH171 (1): K6V29_12525 [UBF11385.1]
GH182 (1): K6V29_18465 [UBF12450.1]
GT1 (1): K6V29_03840 [UBF13551.1]
GT2 (26): K6V29_04720 [UBF13717.1]; K6V29_04710 [UBF13715.1]; K6V29_05785 [UBF13910.1]; K6V29_02180 [UBF13254.1]; K6V29_04780 [UBF13728.1]; K6V29_05770 [UBF13907.1]; K6V29_03910 [UBF13565.1]; K6V29_12590 [UBF14875.1]; K6V29_08545 [UBF14408.1]; K6V29_07690 [UBF14255.1]; K6V29_04785 [UBF13729.1]; K6V29_06485 [UBF14038.1]; K6V29_06550 [UBF14825.1]; K6V29_08560 [UBF14411.1]; K6V29_15545 [UBF11916.1]; K6V29_15490 [UBF11906.1]; K6V29_12400 [UBF11361.1]; K6V29_15585 [UBF11924.1]; K6V29_13775 [UBF11609.1]; K6V29_15595 [UBF11926.1]; K6V29_16440 [UBF12081.1]; K6V29_15605 [UBF11928.1]; K6V29_15600 [UBF11927.1]; K6V29_16470 [UBF12086.1]; K6V29_13105 [UBF11491.1]; K6V29_14790 [UBF11782.1]
GT3 (1): K6V29_08150 [UBF14337.1]
GT4 (17): K6V29_07715 [UBF14260.1]; K6V29_08540 [UBF14407.1]; K6V29_05790 [UBF13911.1]; K6V29_06500 [UBF14041.1]; K6V29_04740 [UBF13721.1]; K6V29_00920 [UBF13019.1]; K6V29_05750 [UBF13903.1]; K6V29_04725 [UBF13718.1]; K6V29_04775 [UBF13727.1]; K6V29_08535 [UBF14406.1]; K6V29_15625 [UBF11932.1]; K6V29_12410 [UBF11363.1]; K6V29_12385 [UBF11359.1]; K6V29_16460 [UBF12084.1]; K6V29_16465 [UBF12085.1]; K6V29_12425 [UBF11366.1]; K6V29_15580 [UBF11923.1]
GT4+GT2 (1): K6V29_15575 [UBF11922.1]
GT5 (1): K6V29_00935 (fragment) [UBF13022.1]
GT6 (1): K6V29_07700 [UBF14257.1]
GT11 (3): K6V29_07695 [UBF14256.1]; K6V29_06520 [UBF14045.1]; K6V29_05780 [UBF13909.1]
GT19 (1): K6V29_00020 (LpxB) [UBF12851.1]
GT20 (1): K6V29_13280 [UBF11521.1]
GT28 (1): K6V29_15185 (MurG) [UBF11848.1]
GT30 (1): K6V29_19060 [UBF12559.1]
GT35 (1): K6V29_08145 [UBF14336.1]
GT51 (4): K6V29_06615 [UBF14059.1]; K6V29_04655 (MtgA) [UBF13705.1]; K6V29_19805 [UBF14957.1]; K6V29_03510 (PbpC) [UBF14804.1]
GT105 (1): K6V29_13135 [UBF11497.1]
GT119 (2): K6V29_13335 (RodA) [UBF11527.1]; K6V29_15180 [UBF11847.1]
GT121 (1): K6V29_15010 [UBF11821.1]
GTnc (5): K6V29_09470 [UBF14567.1]; K6V29_04745 [UBF14811.1]; K6V29_16445 [UBF12082.1]; K6V29_15550 [UBF11917.1]; K6V29_15650 [UBF11935.1]
PL1 (2): K6V29_00285 [UBF12901.1]; K6V29_00290 [UBF12902.1]
PL8 (4): K6V29_09490 [UBF14571.1]; K6V29_15860 [UBF11975.1]; K6V29_13530 [UBF11564.1]; K6V29_15725 [UBF11949.1]
PL9 (3): K6V29_19440 [UBF12627.1]; K6V29_19435 [UBF12626.1]; K6V29_13235 [UBF11514.1]
PL29 (1): K6V29_15815 [UBF11966.1]
PL33 (1): K6V29_01615 [UBF13151.1]
PL35 (1): K6V29_15915 [UBF11986.1]
PL40 (1): K6V29_03440 (fragment) [UBF13476.1]
PL42 (1): K6V29_13820 [UBF11618.1]
PLnc (1): K6V29_18060 [UBF12377.1]
CE4 (1): K6V29_16175 [UBF12036.1]
CE7 (1): K6V29_03345 (fragment) [UBF13461.1]
CE8 (1): K6V29_00255 [UBF12896.1]
CE9 (2): K6V29_06190 (NagA) [UBF13980.1]; K6V29_06185 (NagA) [UBF13979.1]
CE11 (1): K6V29_00515 [UBF12945.1]
CE12+CE8 (1): K6V29_00260 [UBF12897.1]
CE20 (3): K6V29_04400 [UBF13660.1]; K6V29_09400 [UBF14555.1]; K6V29_14535 [UBF11739.1]
CBM20+CBM20+GH77 (1): K6V29_12575 [UBF11394.1]
CBM32 (8): K6V29_00720 [UBF12984.1]; K6V29_09865 [UBF14640.1]; K6V29_00670 [UBF12975.1]; K6V29_00760 [UBF12991.1]; K6V29_00675 [UBF12976.1]; K6V29_03800 [UBF13543.1]; K6V29_18880 [UBF12526.1]; K6V29_13845 [UBF11623.1]
CBM50 (2): K6V29_07315 [UBF14188.1]; K6V29_20300 [UBF12777.1]
CBM50+CBM50+CBM50 (1): K6V29_05630 [UBF13880.1]
CBM62 (1): K6V29_15005 [UBF11820.1]
CBM67+GH78 (1): K6V29_10390 [UBF14861.1]
CBM93+GH33 (2): K6V29_04385 [UBF13657.1]; K6V29_14550 [UBF11742.1]
CBM97 (1): K6V29_07535 [UBF14227.1]
CBMnc (4): K6V29_06070 [UBF13964.1]; K6V29_00400 [UBF12922.1]; K6V29_09870 [UBF14641.1]; K6V29_16525 [UBF12097.1]